Hydrolases: acting on carbon-carbon bonds (EC 3.7) in the metabolic network rhea_XANOR of Xanthomonas oryzae pv. oryzae (strain KACC10331 / KXO85)

- kynureninase: L-alanine + 3-hydroxyanthranilate + H(+) <=> 3-hydroxy-L-kynurenine + H2O [generic compartment 1]. Genes: XOO2428. EC 3.7.1.3
- kynureninase: L-alanine + anthranilate + H(+) <=> L-kynurenine + H2O [generic compartment 1]. Genes: XOO2428. EC 3.7.1.3
